Pathway: ABC transporters - Brevundimonas albigilva
KEGG pathway balb02010
Organism: Brevundimonas albigilva (Prokaryotes > Bacteria > Alphaproteobacteria > Brevundimonas)
The steps and any description are KEGG's general ones. This genome's genes are matched to them by orthology.
Class: Environmental Information Processing > Membrane transport

The ATP-binding cassette (ABC) transporters form one of the largest known protein families, and are widespread in bacteria, archaea, and eukaryotes. They couple ATP hydrolysis to active transport of a wide variety of substrates such as ions, sugars, lipids, sterols, peptides, proteins, and drugs. The structure of a prokaryotic ABC transporter usually consists of three components; typically two integral membrane proteins each having six transmembrane segments, two peripheral proteins that bind and hydrolyze ATP, and a periplasmic (or lipoprotein) substrate-binding protein. Many of the genes for the three components form operons as in fact observed in many bacterial and archaeal genomes. On the other hand, in a typical eukaryotic ABC transporter, the membrane spanning protein and the ATP-binding protein are fused, forming a multi-domain protein with the membrane-spanning domain (MSD) and the nucleotide-binding domain (NBD).

Interactions and regulation (reference wiring, genes placed by orthology):
- Orthophosphate is linked to the complex of pstB + pstA + pstC + M8231_00410 [pstS] (relation type not given).
- Orthophosphoric monoester is linked to the complex of phnC + phnE + phnD (relation type not given).
- Capsular polysaccharide is linked to M8231_12635 [kpsT] (relation type not given).
- Molybdate is linked to the complex of M8231_08620 [modC] + modB + modA (relation type not given).
- L-Amino acid is linked to M8231_07235 [aapJ] (relation type not given).
- Lipoprotein is linked to the complex of M8231_06940 [lolD] + M8231_06935 [lolC_E_F] (relation type not given).
- Lipopolysaccharide is linked to the complex of lptB + lptG + M8231_11110 [lptF] (relation type not given).
- Heme is linked to the complex of ccmA + ccmB + ccmC (relation type not given).
- Phospholipid is linked to the complex of M8231_03825 [mlaF] + M8231_03820 [mlaE] + M8231_03830 [mlaD] (relation type not given).

Genes:
- modA (M8231_08630): molybdate ABC transporter substrate-binding protein [K02020]
- modB (M8231_08625): molybdate ABC transporter permease subunit [K02018]
- M8231_08620: ATP-binding cassette domain-containing protein [K02017; EC 7.3.2.5]
- M8231_03830: MlaD family protein [K02067]
- M8231_03820: ABC transporter permease [K02066]
- M8231_03825: ABC transporter ATP-binding protein [K02065]
- M8231_00410: substrate-binding domain-containing protein [K02040]
- pstC (M8231_05530): phosphate ABC transporter permease subunit PstC [K02037]
- pstA (M8231_05535): phosphate ABC transporter permease PstA [K02038]
- pstB (M8231_05540): phosphate ABC transporter ATP-binding protein PstB [K02036; EC 7.3.2.1]
- phnD (M8231_00400): phosphate/phosphite/phosphonate ABC transporter substrate-binding protein [K02044]
- phnE (M8231_00405): phosphonate ABC transporter, permease protein PhnE [K02042]
- phnC (M8231_00395): phosphonate ABC transporter ATP-binding protein [K02041; EC 7.3.2.2]
- M8231_07235: amino acid ABC transporter substrate-binding protein [K09969]
- M8231_12635: ABC transporter ATP-binding protein [K09689; EC 7.6.2.12]
- M8231_06935: lipoprotein-releasing ABC transporter permease subunit [K09808]
- M8231_06940: ABC transporter ATP-binding protein [K09810; EC 7.6.2.-]
- ccmD (M8231_13995): heme exporter protein CcmD [K02196]
- ccmC (M8231_13990): heme ABC transporter permease CcmC [K02195]
- ccmB (M8231_13985): heme exporter protein CcmB [K02194]
- ccmA (M8231_13980): heme ABC exporter ATP-binding protein CcmA [K02193; EC 7.6.2.5]
- M8231_11110: LptF/LptG family permease [K07091]
- lptG (M8231_11115): LPS export ABC transporter permease LptG [K11720]
- lptB (M8231_00460): LPS export ABC transporter ATP-binding protein [K06861; EC 7.5.2.5]
- M8231_12800: ABC transporter permease [K09811]
- M8231_12795: ATP-binding cassette domain-containing protein [K09812]
- M8231_09895: ABC transporter ATP-binding protein/permease [K11085; EC 7.5.2.6]
- M8231_09100: ABC transporter ATP-binding protein/permease [K24821]
- M8231_01855: type I secretion system permease/ATPase [K12536]
- M8231_03035: ATP-binding cassette domain-containing protein [K16012]
- cydD (M8231_03040): thiol reductant ABC exporter subunit CydD [K16013]
